KDO(2)-lipid A biosynthesis in Photobacterium frigidiphilum

Class: Glycolipid biosynthesis. Proteins placed by automatic annotation (unreviewed entries).

Sub-pathway: KDO(2)-lipid A from CMP-3-deoxy-D-manno-octulosonate and lipid IV(A)
Step 3 of 4: Kdo2-lipid IVA acyltransferase (EC 2.3.1.241). Genes: lpxL (C9J12_27970, A0A2T3J6K8), lpxL (C9J12_12355, A0A2T3JHG9), lpxL (C9J12_10405, A0A2T3JIT3)
  an alpha-Kdo-(2->4)-alpha-Kdo-(2->6)-lipid IVA + a fatty acyl-[ACP] = an alpha-Kdo-(2->4)-alpha-Kdo-(2->6)-(acyl)-lipid IVA + holo-[ACP] [RHEA:69396]
Step 4 of 4: acyl-Kdo2-lipid IVA acyltransferase (EC 2.3.1.243). Genes: msbB (C9J12_06915, A0A2T3JLM5)
  an alpha-Kdo-(2->4)-alpha-Kdo-(2->6)-(acyl)-lipid IVA + a fatty acyl-[ACP] = an alpha-Kdo-(2->4)-alpha-Kdo-(2->6)-lipid A + holo-[ACP] [RHEA:69400]

Not placed at a step:
Other members. Genes: acpP (C9J12_00350, A0A2T3JQU5)
